Pathway: Nucleotide excision repair - Acinetobacter portensis
KEGG pathway apot03420
Organism: Acinetobacter portensis (Prokaryotes > Bacteria > other Gammaproteobacteria > Acinetobacter)
Derived from the reference map by orthology, which does not show that the pathway is active here.
Class: Genetic Information Processing > Replication and repair

[Genes]
- mfd (MZO21_07125): transcription-repair coupling factor [K03723; EC 5.6.2.4]
- uvrA (MZO21_00795): excinuclease ABC subunit UvrA [K03701]
- uvrB (MZO21_04985): excinuclease ABC subunit UvrB [K03702]
- uvrC (MZO21_11310): excinuclease ABC subunit UvrC [K03703]
- MZO21_02010: ATP-dependent helicase [K03657; EC 5.6.2.4]
- polA (MZO21_02640): DNA polymerase I [K02335; EC 2.7.7.7]
- ligA (MZO21_03225): NAD-dependent DNA ligase LigA [K01972; EC 6.5.1.2]
